L-proline biosynthesis in Marinobacter lutaoensis

Class: Amino-acid biosynthesis. Proteins placed by automatic annotation (unreviewed entries).

Sub-pathway: L-glutamate 5-semialdehyde from L-glutamate
Step 1 of 2: glutamate 5-kinase (EC 2.7.2.11). Genes: proB (BTO32_04535, A0A1V2DW52)
  L-glutamate + ATP = L-glutamyl 5-phosphate + ADP [RHEA:14877]
Step 2 of 2: glutamate-5-semialdehyde dehydrogenase (EC 1.2.1.41). Genes: proA (BTO32_13590, A0A1V2DQH6)
  L-glutamate 5-semialdehyde + phosphate + NADP(+) = L-glutamyl 5-phosphate + NADPH + H(+) [RHEA:19541]

Sub-pathway: L-proline from L-glutamate 5-semialdehyde
Step 1 of 1: pyrroline-5-carboxylate reductase (EC 1.5.1.2). Genes: proC (BTO32_16090, A0A1V2DPF9)
  L-proline + NADP(+) = (S)-1-pyrroline-5-carboxylate + NADPH + 2 H(+) [RHEA:14109]
  L-proline + NAD(+) = (S)-1-pyrroline-5-carboxylate + NADH + 2 H(+) [RHEA:14105]
